Organism: Corynebacterium kutscheri. Proteins placed by automatic annotation (unreviewed entries).

Member: trehalose-phosphatase (EC 3.1.3.12). Genes: otsB (UL82_02690, A0A0F6R113)
  alpha,alpha-trehalose 6-phosphate + H2O = alpha,alpha-trehalose + phosphate [RHEA:23420]

Pathway: trehalose biosynthesis (glycan biosynthesis) in Corynebacterium kutscheri.
